Isopentenyl diphosphate biosynthesis via DXP pathway in Bacteroides intestinalis

Class: Isoprenoid biosynthesis. Proteins placed by automatic annotation (unreviewed entries).

Sub-pathway: isopentenyl diphosphate from 1-deoxy-D-xylulose 5-phosphate
Step 1 of 6: 1-deoxy-D-xylulose-5-phosphate reductoisomerase (EC 1.1.1.267). Genes: dxr (EAJ06_14110, A0A3E4IKX1)
  2-C-methyl-D-erythritol 4-phosphate + NADP(+) = 1-deoxy-D-xylulose 5-phosphate + NADPH + H(+) [RHEA:13717]
Step 2 of 6: 2-C-methyl-D-erythritol 4-phosphate cytidylyltransferase (EC 2.7.7.60). Genes: ispD (EAJ06_17585, A0A3E4KZK0)
  2-C-methyl-D-erythritol 4-phosphate + CTP + H(+) = 4-CDP-2-C-methyl-D-erythritol + diphosphate [RHEA:13429]
Step 3 of 6: 4-(cytidine 5'-diphospho)-2-C-methyl-D-erythritol kinase (EC 2.7.1.148). Genes: ispE (EAJ06_11335, A0A3E4IL65)
  4-CDP-2-C-methyl-D-erythritol + ATP = 4-CDP-2-C-methyl-D-erythritol 2-phosphate + ADP + H(+) [RHEA:18437]
Step 4 of 6: 2-C-methyl-D-erythritol 2,4-cyclodiphosphate synthase (EC 4.6.1.12). Genes: ispF (EAJ06_15955, A0A4Q5HC06)
  4-CDP-2-C-methyl-D-erythritol 2-phosphate = 2-C-methyl-D-erythritol 2,4-cyclic diphosphate + CMP [RHEA:23864]
Step 5 of 6: (E)-4-hydroxy-3-methylbut-2-enyl-diphosphate synthase (flavodoxin) (EC 1.17.7.3); (E)-4-hydroxy-3-methylbut-2-enyl-diphosphate synthase (ferredoxin) (EC 1.17.7.1). Genes: ispG (EAJ06_00635, A0A4Q5HKT8)
  (2E)-4-hydroxy-3-methylbut-2-enyl diphosphate + oxidized [flavodoxin] + H2O + 2 H(+) = 2-C-methyl-D-erythritol 2,4-cyclic diphosphate + reduced [flavodoxin] [RHEA:43604]
  (2E)-4-hydroxy-3-methylbut-2-enyl diphosphate + 2 oxidized [2Fe-2S]-[ferredoxin] + H2O = 2-C-methyl-D-erythritol 2,4-cyclic diphosphate + 2 reduced [2Fe-2S]-[ferredoxin] + H(+) [RHEA:26119]
Step 6 of 6: 4-hydroxy-3-methylbut-2-enyl diphosphate reductase (EC 1.17.7.4). Genes: ispH (EAJ06_22500, A0A3E4KYY7)
  isopentenyl diphosphate + 2 oxidized [2Fe-2S]-[ferredoxin] + H2O = (2E)-4-hydroxy-3-methylbut-2-enyl diphosphate + 2 reduced [2Fe-2S]-[ferredoxin] + 2 H(+) [RHEA:24488]
  dimethylallyl diphosphate + 2 oxidized [2Fe-2S]-[ferredoxin] + H2O = (2E)-4-hydroxy-3-methylbut-2-enyl diphosphate + 2 reduced [2Fe-2S]-[ferredoxin] + 2 H(+) [RHEA:24825]
